IMP biosynthesis via de novo pathway in Anopheles epiroticus

Class: Purine metabolism. Proteins placed by automatic annotation (unreviewed entries).

Sub-pathway: 5-amino-1-(5-phospho-D-ribosyl)imidazole from N(2)-formyl-N(1)-(5-phospho-D-ribosyl)glycinamide
Step 2 of 2: phosphoribosylformylglycinamidine cyclo-ligase (EC 6.3.3.1); phosphoribosylamine--glycine ligase (EC 6.3.4.13); phosphoribosylglycinamide formyltransferase 1 (EC 2.1.2.2). Genes: AEPI001760 (A0A182P4C4)
  2-formamido-N(1)-(5-O-phospho-beta-D-ribosyl)acetamidine + ATP = 5-amino-1-(5-phospho-beta-D-ribosyl)imidazole + ADP + phosphate + H(+) [RHEA:23032]
  5-phospho-beta-D-ribosylamine + glycine + ATP = N(1)-(5-phospho-beta-D-ribosyl)glycinamide + ADP + phosphate + H(+) [RHEA:17453]
  N(1)-(5-phospho-beta-D-ribosyl)glycinamide + (6R)-10-formyltetrahydrofolate = N(2)-formyl-N(1)-(5-phospho-beta-D-ribosyl)glycinamide + (6S)-5,6,7,8-tetrahydrofolate + H(+) [RHEA:15053]

Sub-pathway: 5-amino-1-(5-phospho-D-ribosyl)imidazole-4-carboxamide from 5-amino-1-(5-phospho-D-ribosyl)imidazole-4-carboxylate
Step 2 of 2: adenylosuccinate lyase (EC 4.3.2.2). Genes: AEPI003802 (A0A182PA48)
  N(6)-(1,2-dicarboxyethyl)-AMP = fumarate + AMP [RHEA:16853]
  (2S)-2-[5-amino-1-(5-phospho-beta-D-ribosyl)imidazole-4-carboxamido]succinate = 5-amino-1-(5-phospho-beta-D-ribosyl)imidazole-4-carboxamide + fumarate [RHEA:23920]

Sub-pathway: IMP from 5-formamido-1-(5-phospho-D-ribosyl)imidazole-4-carboxamide
Step 1 of 1: IMP cyclohydrolase (EC 3.5.4.10); phosphoribosylaminoimidazolecarboxamide formyltransferase (EC 2.1.2.3). Genes: AEPI001076 (A0A182P2E2)
  IMP + H2O = 5-formamido-1-(5-phospho-D-ribosyl)imidazole-4-carboxamide [RHEA:18445]
  (6R)-10-formyltetrahydrofolate + 5-amino-1-(5-phospho-beta-D-ribosyl)imidazole-4-carboxamide = 5-formamido-1-(5-phospho-D-ribosyl)imidazole-4-carboxamide + (6S)-5,6,7,8-tetrahydrofolate [RHEA:22192]
  10-formyldihydrofolate + 5-amino-1-(5-phospho-beta-D-ribosyl)imidazole-4-carboxamide = 5-formamido-1-(5-phospho-D-ribosyl)imidazole-4-carboxamide + 7,8-dihydrofolate [RHEA:59144]

Sub-pathway: N(1)-(5-phospho-D-ribosyl)glycinamide from 5-phospho-alpha-D-ribose 1-diphosphate
Step 1 of 2: amidophosphoribosyltransferase (EC 2.4.2.14). Genes: AEPI001033 (A0A182P299)
  5-phospho-beta-D-ribosylamine + L-glutamate + diphosphate = 5-phospho-alpha-D-ribose 1-diphosphate + L-glutamine + H2O [RHEA:14905]

Not placed at a step:
Other members. Genes: AEPI001034 (A0A182P2A0), AEPI005179 (A0A182PE24), AEPI011494 (A0A182PX07)
